One subsystem of EMBL GEMs Sulfurihydrogenibium subterraneum DSM 15120, a genome-scale metabolic model of Sulfurihydrogenibium subterraneum DSM 15120: 18 reactions and 13 genes.
The model file names no subsystems; reactions are grouped by the subsystem or pathway that their identifiers have in BiGG, VMH, KEGG or MetaCyc, so a group may be only a fragment of its pathway.

1. Calcium / sodium antiporter (1:1)
   Calcium [cytosol] + Sodium [periplasm] ⇌ Sodium [cytosol] + Calcium [periplasm]
   Genes: WP_028950328.1

2. Cadmium (+2) transport in via permease (no H+)
   Cadmium [periplasm] → Cadmium [cytosol]

3. Chloride transport out via proton antiport (2:1) (periplasm)
   H+ [cytosol] + 2 Chloride [periplasm] → 2 Chloride [cytosol] + H+ [periplasm]

4. Iron (II) transport via ABC system (periplasm)
   ATP [cytosol] + H2O [cytosol] + Fe2+ [periplasm] → ADP [cytosol] + Fe2+ [cytosol] + H+ [cytosol] + Phosphate [cytosol]
   Genes: WP_037919852.1

5. Fe-enterobactin transport via ABC system (periplasm), EC 3.6.3.34
   ATP [cytosol] + H2O [cytosol] + Fe-enterobactin [periplasm] → ADP [cytosol] + Fe-enterobactin [cytosol] + H+ [cytosol] + Phosphate [cytosol]

6. Fe-enterobactin reduction (Fe(III)-unloading)
   FADH2 + 2 Fe-enterobactin → 2 Enterochelin + FAD + 2 Fe2+ + 2 H+  (cytosol)

7. Enterochelin transport (secretion periplasm)
   Enterochelin [periplasm] + H+ [periplasm] → H+ [cytosol] + Enterochelin [extracellular space]
   Genes: WP_028950584.1 or WP_037919672.1

8. Potassium transport in via proton symport (periplasm)
   H+ [periplasm] + Potassium [periplasm] → H+ [cytosol] + Potassium [cytosol]
   Genes: WP_028950838.1 or WP_028950993.1

9. Magnesium (Mg+2) ABC transporter (ubtake, periplasm), EC 3.6.3.2
   ATP [cytosol] + H2O [cytosol] + Magnesium [periplasm] → ADP [cytosol] + H+ [cytosol] + Magnesium [cytosol] + Phosphate [cytosol]
   Genes: WP_028950517.1

10. Manganese transport in via permease (no H+)
   Mn2+ [periplasm] → Mn2+ [cytosol]

11. Sodium transport out via proton antiport (cytoplasm to periplasm)
   Sodium [cytosol] + H+ [periplasm] → H+ [cytosol] + Sodium [periplasm]
   Genes: WP_028950591.1

12. Ammonia reversible transport (periplasm)
   Ammonium [periplasm] ⇌ Ammonium [cytosol]
   Genes: WP_051524432.1 (can also be spontaneous)

13. NO transport (diffusion)
   Nitric oxide [periplasm] ⇌ Nitric oxide [cytosol]
   Genes: none (spontaneous)

14. Phosphate transport via ABC system (uptake, periplasm), EC 3.6.3.27
   ATP [cytosol] + H2O [cytosol] + Phosphate [periplasm] → ADP [cytosol] + H+ [cytosol] + 2 Phosphate [cytosol]
   Genes: WP_028950618.1 and WP_028950619.1 and WP_028950620.1 and WP_037919672.1

15. Sulfate transport in via proton symport (periplasm to cytoplasm)
   H+ [periplasm] + Sulfate [periplasm] → H+ [cytosol] + Sulfate [cytosol]

16. Zinc transport in via permease (no H+)
   Zinc [periplasm] → Zinc [cytosol]

17. Copper (Cu+2) ABC transporter (periplasm), EC 3.6.3.4
   ATP [cytosol] + Cu2+ [cytosol] + H2O [cytosol] → ADP [cytosol] + H+ [cytosol] + Phosphate [cytosol] + Cu2+ [periplasm]
   Genes: WP_028950712.1

18. Copper transport in via permease (no H+)
   Cu2+ [periplasm] → Cu2+ [cytosol]

Genes: WP_028950328.1, WP_028950712.1, WP_037919852.1, WP_028950584.1, WP_037919672.1, WP_028950838.1, WP_028950993.1, WP_028950517.1, WP_028950591.1, WP_051524432.1, WP_028950618.1, WP_028950619.1, WP_028950620.1

Subsystem: Inorganic Ion Transport and Metabolism